Organism: Vibrio sinensis. Proteins placed by automatic annotation (unreviewed entries).

Sub-pathway: acetoacetate and fumarate from L-phenylalanine
Step 1 of 6: phenylalanine 4-monooxygenase (EC 1.14.16.1). Genes: DZ860_10610 (A0A3A6R4Q9)
  (6R)-L-erythro-5,6,7,8-tetrahydrobiopterin + L-phenylalanine + O2 = (4aS,6R)-4a-hydroxy-L-erythro-5,6,7,8-tetrahydrobiopterin + L-tyrosine [RHEA:20273]

Pathway: L-phenylalanine degradation (amino-acid degradation) in Vibrio sinensis.
